Threonine biosynthesis in Candidatus Accumulibacter similis

Genome GCA_013347225.1 (Betaproteobacteria); 2 of 3 orthologous groups present.

- SrkA, Homoserine kinase (COG2334; EC 2.7.1.39): HT579_21590 (QKS31293.1, 333 aa)
- ThrC, Threonine synthase (COG0498; EC 4.2.3.1): HT579_09015 (QKS29033.1, 494 aa)
Not found in this genome: ThrB (COG0083)
